# Protein modification > targeting peptide maturation > endomembrane system > gamma secretase complex > component NCT

Organism: Oropetium thomaeum
Source: MapMan bin assignment (PLAZA 5.0)

Genes assigned to this bin (1):
- Ot_Chr1_g04130

Identifier: 18.11.1.5.2
Parent bin: Protein modification > targeting peptide maturation > endomembrane system > gamma secretase complex
